A KEGG organism pathway
Organism: Beta vulgaris (sugar beet) (Eukaryotes > Plants > Eudicots > Goosefoot family)
Derived from the reference map by orthology, which does not show that the pathway is active here.

Reactions:
  Long-chain aldehyde => Alkane. Long-chain aldehyde <=> Alkane + CO (R09466, EC 4.1.99.5). Catalysed by aldehyde decarbonylase: 104905211, 104905209.
  Hexadecanoic acid => 16-Hydroxypalmitate. Hexadecanoic acid + [Reduced NADPH---hemoprotein reductase] + Oxygen <=> 16-Hydroxypalmitate + [Oxidized NADPH---hemoprotein reductase] + H2O (R09451, EC 1.14.14.80, 1.14.-.-). Catalysed by fatty acid omega-hydroxylase: 104887268, 104892281; long-chain fatty acid omega-monooxygenase: 104897877.
  Feruloyl-CoA + 16-Hydroxypalmitate => 16-Feruloyloxypalmitate. Feruloyl-CoA + 16-Hydroxypalmitate <=> CoA + 16-Feruloyloxypalmitate (R09106, EC 2.3.1.188). Catalysed by omega-hydroxypalmitate O-feruloyl transferase: 104895231, 104883226, 104884369, 104893839, 104902145.
  16-Hydroxypalmitate <=> 16-Oxopalmitate (R09448, EC 1.1.-.-). Catalysed by fatty acid omega-hydroxy dehydrogenase: 104899821, 104899822.
  16-Hydroxypalmitate => 10,16-Dihydroxyhexadecanoic acid. 16-Hydroxypalmitate + NADPH + Oxygen + H+ <=> 10,16-Dihydroxyhexadecanoic acid + NADP+ + H2O (R09460, EC 1.14.-.-). Catalysed by cytochrome P450 family 77 subfamily A: 104907457, 104882833.
  (9Z)-Octadecenoic acid => 18-Hydroxyoleate. (9Z)-Octadecenoic acid + [Reduced NADPH---hemoprotein reductase] + Oxygen <=> 18-Hydroxyoleate + [Oxidized NADPH---hemoprotein reductase] + H2O (R09452, EC 1.14.14.80). Catalysed by long-chain fatty acid omega-monooxygenase: LOC104899987 (104899987); long-chain fatty acid omega-monooxygenase: 104897877.
  18-Hydroxyoleate <=> 18-Oxooleate (R09455, EC 1.1.-.-). Catalysed by fatty acid omega-hydroxy dehydrogenase: 104899821, 104899822.
  18-Hydroxyoleate => 9,10-Epoxy-18-hydroxystearate. 18-Hydroxyoleate + Lipid hydroperoxide <=> 9,10-Epoxy-18-hydroxystearate + Alcohol (R09463, EC 1.11.2.3). Catalysed by peroxygenase: 104901751, 104887878, 104891187, 104901750.
  Docosanoic acid => 22-Hydroxydocosanoate. Docosanoic acid + NADPH + Oxygen + H+ <=> 22-Hydroxydocosanoate + NADP+ + H2O (R09454, EC 1.14.-.-). Catalysed by fatty acid omega-hydroxylase: LOC104892372 (104892372), LOC104902574 (104902574).
  22-Hydroxydocosanoate <=> 22-Oxodocosanoate (R09456, EC 1.1.-.-). Catalysed by fatty acid omega-hydroxy dehydrogenase: 104899821, 104899822.
  (9Z)-Octadecenoic acid => 9,10-Epoxystearate. (9Z)-Octadecenoic acid + Lipid hydroperoxide <=> 9,10-Epoxystearate + Alcohol (R09462, EC 1.11.2.3). Catalysed by peroxygenase: 104901751, 104887878, 104891187, 104901750.
  Long-chain acyl-CoA => Long-chain alcohol. Long-chain acyl-CoA + 2 NADPH + 2 H+ <=> Long-chain alcohol + 2 NADP+ + CoA (R10104, EC 1.2.1.84). Catalysed by alcohol-forming fatty acyl-CoA reductase: 104900337, 104889660, 104892374, 104900340, 104901470, 104901603.

The pathway described above: Cutin, suberine and wax biosynthesis - Beta vulgaris (sugar beet)
KEGG pathway bvg00073
Class: Metabolism > Lipid metabolism
